Viral life cycle - HIV-1 - Pimelobacter simplex
KEGG pathway psim03250
Organism: Pimelobacter simplex (Prokaryotes > Bacteria > Actinomycetota > Pimelobacter)
The steps and any description are KEGG's general ones. This genome's genes are matched to them by orthology.
Class: Genetic Information Processing > Information processing in viruses

Genes:
  KR76_00225: peptidyl-prolyl cis-trans isomerase A (cyclophilin A) [K03767; EC 5.2.1.8]
